Inorganic Ion Transport and Metabolism in Vibrio natriegens NBRC 15636 = ATCC 14048 = DSM 759
Subsystem of Vibrio-natriegens-ATCC_14048-M9 (27410/27410-group-assigment-12), a genome-scale metabolic model of Vibrio natriegens NBRC 15636 = ATCC 14048 = DSM 759. It holds 49 reactions and 54 genes.
The model file names no subsystems; reactions are grouped by the subsystem or pathway that their identifiers have in BiGG, VMH, KEGG or MetaCyc, so a group may be only a fragment of its pathway.

1. Arsenate reductase (ASR), EC 1.20.4.1
   Arsenate + 2 Reduced glutathione → Arsenite + Oxidized glutathione + H2O  (cytosol)
   Genes: WP_014232726.1 or WP_020334288.1

2. Calcium / sodium antiporter (1:1) (CAt6pp)
   Calcium [cytosol] + Sodium [periplasm] ⇌ Sodium [cytosol] + Calcium [periplasm]
   Genes: WP_014233074.1

3. Chloride transport out via proton antiport (2:1) (periplasm) (CLt3_2pp)
   H+ [cytosol] + 2 Chloride [periplasm] → 2 Chloride [cytosol] + H+ [periplasm]
   Genes: WP_014233820.1

4. Cobalt (Co+2) ABC transporter (periplasm) (COBALT2abcpp)
   ATP [cytosol] + Co2+ [cytosol] + H2O [cytosol] → ADP [cytosol] + H+ [cytosol] + Phosphate [cytosol] + Co2+ [periplasm]
   Genes: WP_020332838.1

5. Cobalt (Co+2) transport out via proton antiport (periplasm) (COBALT2t3pp)
   Co2+ [cytosol] + H+ [periplasm] → H+ [cytosol] + Co2+ [periplasm]
   Genes: WP_014233239.1 or WP_024373004.1

6. Cuprous Oxidase (Cu+1) (CU1Opp), EC 1.16.3
   4 Cu+ + 4 H+ + O2 → 4 Cu2+ + 2 H2O  (periplasm)
   Genes: WP_020333409.1

7. Copper (Cu+2) ABC transporter (periplasm) (CU2abcpp), EC 3.6.3.4
   ATP [cytosol] + Cu2+ [cytosol] + H2O [cytosol] → ADP [cytosol] + H+ [cytosol] + Phosphate [cytosol] + Cu2+ [periplasm]
   Genes: WP_020332838.1

8. Cyanide sulfurtransferase (periplasmic) (CYANSTpp), EC 2.8.1.1
   Hydrogen cyanide + Thiosulfate → H+ + Sulfite + Thiocyanate  (periplasm)
   Genes: WP_020334389.1

9. FMNH2-dependent monooxygenase (FDMO), EC 1.14.14.5
   Reduced FMN + Isethionic acid + O2 → FMN + Glycolaldehyde + H+ + H2O + Sulfite  (cytosol)

10. FMNH2-dependent monooxygenase (ethanesulfonate) (FDMO3)
   Ethanesulfonate + Reduced FMN + O2 → Acetaldehyde + FMN + H+ + H2O + Sulfite  (cytosol)

11. FMNH2-dependent monooxygenase (butanesulfonate) (FDMO4), EC 1.14.14.5
   Butanesulfonate + Reduced FMN + O2 → Butanal + FMN + H+ + H2O + Sulfite  (cytosol)

12. Iron transport from ferric-dicitrate via ABC system (periplasm) (FE3DCITabcpp)
   ATP [cytosol] + H2O [cytosol] + Fe(III)dicitrate [periplasm] → ADP [cytosol] + 2 Citrate [cytosol] + Fe3+ [cytosol] + H+ [cytosol] + Phosphate [cytosol]
   Genes: (WP_020334994.1 and WP_049873808.1) or (WP_020335447.1 and WP_020335450.1) or (WP_020334538.1 and WP_020334994.1 and WP_049873808.1)

13. Fe-enterobactin transport via ABC system (periplasm) (FEENTERabcpp), EC 3.6.3.34
   ATP [cytosol] + H2O [cytosol] + Fe-enterobactin [periplasm] → ADP [cytosol] + Fe-enterobactin [cytosol] + H+ [cytosol] + Phosphate [cytosol]
   Genes: WP_020334538.1

14. Fe-enterobactin reduction (Fe(III)-unloading) (FEENTERR3)
   2 Fe-enterobactin + Reduced riboflavin → 2 Enterochelin + 2 Fe2+ + 2 H+ + Riboflavin  (cytosol)

15. Iron (Fe+2) transport out via proton antiport (periplasm) (FE2t3pp)
   Fe2+ [cytosol] + H+ [periplasm] → H+ [cytosol] + Fe2+ [periplasm]
   Genes: WP_014233239.1

16. Iron (II) transport via ABC system (periplasm) (FE2abcpp)
   ATP [cytosol] + H2O [cytosol] + Fe2+ [periplasm] → ADP [cytosol] + Fe2+ [cytosol] + H+ [cytosol] + Phosphate [cytosol]
   Genes: WP_020336312.1

17. Ferroxidase (FEROpp), EC 1.16.3.1
   4 Fe2+ + 4 H+ + O2 → 4 Fe3+ + 2 H2O  (periplasm)
   Genes: WP_020333409.1

18. Iron (III) transport via ABC system (periplasm to cytoplasm) (FE3abcpp), EC 3.6.3.30
   ATP [cytosol] + H2O [cytosol] + Fe3+ [periplasm] → ADP [cytosol] + Fe3+ [cytosol] + H+ [cytosol] + Phosphate [cytosol]
   Genes: (WP_020333924.1 and WP_020333925.1) or (WP_014232921.1 and WP_020333924.1 and WP_020333925.1)

19. Enterochelin transport (secretion periplasm) (FEENTERtex)
   Enterochelin [periplasm] + H+ [periplasm] → H+ [cytosol] + Enterochelin [extracellular space]
   Genes: WP_014230771.1

20. Mercury (Hg+2) ABC transporter (periplasm) (HG2abcpp)
   ATP [cytosol] + H2O [cytosol] + Hg2+ [cytosol] → ADP [cytosol] + H+ [cytosol] + Phosphate [cytosol] + Hg2+ [periplasm]
   Genes: WP_020332838.1

21. Mercury (Hg+2) transport out via proton antiport (periplasm) (HG2t3pp)
   Hg2+ [cytosol] + H+ [periplasm] → H+ [cytosol] + Hg2+ [periplasm]
   Genes: WP_014233239.1

22. Magnesium (Mg+2) ABC transporter (ubtake, periplasm) (MG2uabcpp), EC 3.6.3.2
   ATP [cytosol] + H2O [cytosol] + Magnesium [periplasm] → ADP [cytosol] + H+ [cytosol] + Magnesium [cytosol] + Phosphate [cytosol]
   Genes: WP_014233234.1

23. Molybdate transport via ABC system (periplasm) (MOBDabcpp), EC 3.6.3.29
   ATP [cytosol] + H2O [cytosol] + Molybdate [periplasm] → ADP [cytosol] + H+ [cytosol] + Molybdate [cytosol] + Phosphate [cytosol]
   Genes: WP_020332979.1 or WP_020333822.1 or WP_020334372.1 or WP_020334419.1 or (WP_020334863.1 and WP_020334865.1 and WP_024372990.1)

24. Nitrious oxide transport (diffusion) (N2Otpp)
   Nitrous oxide [periplasm] ⇌ Nitrous oxide [cytosol]
   Genes: none (spontaneous)

25. Sodium proton antiporter (H:NA is 1.5) (periplasm) (NAt3_1p5pp)
   2 Sodium [cytosol] + 3 H+ [periplasm] → 3 H+ [cytosol] + 2 Sodium [periplasm]
   Genes: WP_014232509.1

26. Sodium proton antiporter (H:NA is 2) (periplasm) (NAt3_2pp)
   Sodium [cytosol] + 2 H+ [periplasm] → 2 H+ [cytosol] + Sodium [periplasm]
   Genes: WP_020333000.1

27. Sodium transport out via proton antiport (cytoplasm to periplasm) (NAt3pp)
   Sodium [cytosol] + H+ [periplasm] → H+ [cytosol] + Sodium [periplasm]
   Genes: WP_020332991.1 or WP_020334384.1 or WP_024372602.1 or WP_031779190.1 or WP_076633467.1

28. Ammonia reversible transport (periplasm) (NH4tpp)
   Ammonium [periplasm] ⇌ Ammonium [cytosol]
   Genes: none (spontaneous)

29. NO transport (diffusion) (NOtpp)
   Nitric oxide [periplasm] ⇌ Nitric oxide [cytosol]
   Genes: none (spontaneous)

30. O2 transport via diffusion (periplasm) (O2tpp)
   O2 [periplasm] ⇌ O2 [cytosol]
   Genes: none (spontaneous)

31. Phosphate transport via ABC system (uptake, periplasm) (PIuabcpp), EC 3.6.3.27
   ATP [cytosol] + H2O [cytosol] + Phosphate [periplasm] → ADP [cytosol] + H+ [cytosol] + 2 Phosphate [cytosol]
   Genes: WP_014230907.1 and WP_020333631.1 and WP_020333632.1 and WP_020333633.1

32. Salmochelin S4 Fe III transport via ABC system periplasm (SALCHS4FEabcpp)
   ATP [cytosol] + H2O [cytosol] + Salmochelin-S4-Fe-III [periplasm] → ADP [cytosol] + H+ [cytosol] + Phosphate [cytosol] + Salmochelin-S4-Fe-III [cytosol]
   Genes: WP_020334538.1 or (WP_014230532.1 and WP_014230534.1 and WP_014230536.1)

33. Salmochelin S4 Fe III reduction Fe III unloading (SALCHS4FER3)
   Reduced riboflavin + 2 Salmochelin-S4-Fe-III → 2 Fe2+ + 2 H+ + Riboflavin + 2 Salmochelin-S4  (cytosol)

34. Salmochelin S4 transport secretion periplasm (SALCHS4tex)
   H+ [periplasm] + Salmochelin-S4 [periplasm] → H+ [cytosol] + Salmochelin-S4 [extracellular space]

35. Sulfate transport via ABC system (periplasm) (SULabcpp), EC 3.6.3.25
   ATP [cytosol] + H2O [cytosol] + Sulfate [periplasm] → ADP [cytosol] + H+ [cytosol] + Phosphate [cytosol] + Sulfate [cytosol]
   Genes: WP_020332979.1 or WP_020334372.1 or WP_020334419.1 or (WP_020334863.1 and WP_020334865.1 and WP_024372990.1)

36. Thiosulfate transport via ABC system (periplasm) (TSULabcpp), EC 3.6.3.25
   ATP [cytosol] + H2O [cytosol] + Thiosulfate [periplasm] → ADP [cytosol] + H+ [cytosol] + Phosphate [cytosol] + Thiosulfate [cytosol]
   Genes: WP_020332979.1 or WP_020334372.1 or WP_020334419.1

37. Cadmium (Cd+2) ABC transporter (periplasm) (CD2abcpp), EC 3.6.3.46
   ATP [cytosol] + Cadmium [cytosol] + H2O [cytosol] → ADP [cytosol] + H+ [cytosol] + Phosphate [cytosol] + Cadmium [periplasm]
   Genes: WP_020332838.1

38. Cadmium (+2) transport in via permease (no H+) (CD2tpp)
   Cadmium [periplasm] → Cadmium [cytosol]

39. Cadmium (Cd+2) transport out via proton antiport (periplasm) (CD2t3pp)
   Cadmium [cytosol] + H+ [periplasm] → H+ [cytosol] + Cadmium [periplasm]
   Genes: WP_014233239.1 or WP_024373004.1

40. Potassium transport in via proton symport (periplasm) (Kt2pp)
   H+ [periplasm] + Potassium [periplasm] → H+ [cytosol] + Potassium [cytosol]
   Genes: WP_014231514.1 or WP_014233389.1 or (WP_014230441.1 and WP_014231514.1) or (WP_014230441.1 and WP_014233389.1) or (WP_014231514.1 and WP_014233389.1) or (WP_014230441.1 and WP_014231514.1 and WP_014233389.1)

41. Potassium transport out via proton antiport (periplasm) (Kt3pp)
   Potassium [cytosol] + H+ [periplasm] → H+ [cytosol] + Potassium [periplasm]
   Genes: WP_014233182.1 or WP_020332991.1 or WP_020333367.1 or WP_020335338.1 or WP_024372602.1 or WP_031779190.1

42. Manganese (Mn+2) transport out via proton antiport (periplasm) (MN2t3pp)
   Mn2+ [cytosol] + H+ [periplasm] → H+ [cytosol] + Mn2+ [periplasm]
   Genes: WP_014233239.1 or WP_024373004.1

43. Manganese Mn2 transport via ABC system periplasm (MNabc_1), EC 3.6.3.35
   ATP [cytosol] + H2O [cytosol] + Mn2+ [periplasm] → ADP [cytosol] + H+ [cytosol] + Mn2+ [cytosol] + Phosphate [cytosol]
   Genes: WP_020335937.1

44. Nickle (Ni+2) ABC transporter (periplasm) (NI2abcpp), EC 3.6.3.24
   ATP [cytosol] + H2O [cytosol] + Nickel [cytosol] → ADP [cytosol] + H+ [cytosol] + Phosphate [cytosol] + Nickel [periplasm]
   Genes: WP_020332838.1

45. Nickel transport via ABC system (uptake, periplasm) (NI2uabcpp), EC 3.6.3.24
   ATP [cytosol] + H2O [cytosol] + Nickel [periplasm] → ADP [cytosol] + H+ [cytosol] + Nickel [cytosol] + Phosphate [cytosol]
   Genes: WP_024372934.1 or (WP_020334791.1 and WP_020334792.1) or (WP_020334791.1 and WP_020334792.1 and WP_024372934.1)

46. Nickle (Ni+2) transport out via proton antiport (periplasm) (NI2t3pp)
   Nickel [cytosol] + H+ [periplasm] → H+ [cytosol] + Nickel [periplasm]
   Genes: WP_014233239.1 or WP_024373004.1

47. Zinc (Zn+2) ABC transporter, efflux (periplasm) (ZN2abcpp), EC 3.6.3.5
   ATP [cytosol] + H2O [cytosol] + Zinc [cytosol] → ADP [cytosol] + H+ [cytosol] + Phosphate [cytosol] + Zinc [periplasm]
   Genes: WP_020332838.1

48. Zinc (Zn+2) transport via ABC system (periplasm) (ZNabcpp), EC 3.6.3.5
   ATP [cytosol] + H2O [cytosol] + Zinc [periplasm] → ADP [cytosol] + H+ [cytosol] + Phosphate [cytosol] + Zinc [cytosol]
   Genes: WP_020335937.1 or (WP_014231155.1 and WP_020336308.1) or (WP_014231155.1 and WP_020336309.1) or (WP_014231155.1 and WP_020336308.1 and WP_020336309.1)

49. Zinc (Zn+2) transport out via proton antiport (periplasm) (ZN2t3pp)
   Zinc [cytosol] + H+ [periplasm] → H+ [cytosol] + Zinc [periplasm]
   Genes: WP_014233239.1 or WP_024373004.1

Genes: WP_014232726.1, WP_020334288.1, WP_014233074.1, WP_020332838.1, WP_014233239.1, WP_024373004.1, WP_014233820.1, WP_020333409.1, WP_020334389.1, WP_020336312.1, WP_020333924.1, WP_020333925.1, WP_014232921.1, WP_020334994.1, WP_049873808.1, WP_020335447.1, WP_020335450.1, WP_020334538.1, WP_014230771.1, WP_014231514.1, WP_014233389.1, WP_014230441.1, WP_014233182.1, WP_020332991.1, WP_020333367.1, WP_020335338.1, WP_024372602.1, WP_031779190.1, WP_014233234.1, WP_020335937.1, WP_020332979.1, WP_020333822.1, WP_020334372.1, WP_020334419.1, WP_020334863.1, WP_020334865.1, WP_024372990.1, WP_014232509.1, WP_020333000.1, WP_020334384.1, WP_076633467.1, WP_024372934.1, WP_020334791.1, WP_020334792.1, WP_014230907.1, WP_020333631.1, WP_020333632.1, WP_020333633.1, WP_014230532.1, WP_014230534.1, WP_014230536.1, WP_014231155.1, WP_020336308.1, WP_020336309.1